Organism: Citrus clementina
Source: PlantRegMap
Method: promoter scan with the factor's binding motif, no further support

Genes with the motif in their promoter (424):
Ciclev10000289m.g, Ciclev10000313m.g, Ciclev10000324m.g, Ciclev10000352m.g, Ciclev10000521m.g, Ciclev10000656m.g, Ciclev10000682m.g, Ciclev10000895m.g, Ciclev10001043m.g, Ciclev10001140m.g, Ciclev10001159m.g, Ciclev10001214m.g, Ciclev10001479m.g, Ciclev10001502m.g, Ciclev10001690m.g, Ciclev10001718m.g, Ciclev10001719m.g, Ciclev10001723m.g, Ciclev10001888m.g, Ciclev10001968m.g, Ciclev10001970m.g, Ciclev10001979m.g, Ciclev10002098m.g, Ciclev10002164m.g, Ciclev10002226m.g,
Ciclev10002294m.g, Ciclev10002367m.g, Ciclev10002406m.g, Ciclev10002591m.g, Ciclev10002624m.g, Ciclev10002655m.g, Ciclev10002693m.g, Ciclev10002743m.g, Ciclev10002899m.g, Ciclev10002946m.g, Ciclev10002980m.g, Ciclev10003196m.g, Ciclev10003250m.g, Ciclev10003281m.g, Ciclev10003284m.g, Ciclev10003297m.g, Ciclev10003339m.g, Ciclev10003388m.g, Ciclev10003400m.g, Ciclev10003503m.g, Ciclev10003520m.g, Ciclev10003545m.g, Ciclev10003594m.g, Ciclev10003618m.g, Ciclev10003671m.g,
Ciclev10003727m.g, Ciclev10003852m.g, Ciclev10003902m.g, Ciclev10003920m.g, Ciclev10003955m.g, Ciclev10003993m.g, Ciclev10003997m.g, Ciclev10004055m.g, Ciclev10004057m.g, Ciclev10004074m.g, Ciclev10004096m.g, Ciclev10004263m.g, Ciclev10004499m.g, Ciclev10004639m.g, Ciclev10004807m.g, Ciclev10004867m.g, Ciclev10004918m.g, Ciclev10005020m.g, Ciclev10005075m.g, Ciclev10005117m.g, Ciclev10005134m.g, Ciclev10005161m.g, Ciclev10005189m.g, Ciclev10005334m.g, Ciclev10005491m.g,
Ciclev10005569m.g, Ciclev10005574m.g, Ciclev10005632m.g, Ciclev10005678m.g, Ciclev10005686m.g, Ciclev10005710m.g, Ciclev10005921m.g, Ciclev10005980m.g, Ciclev10006151m.g, Ciclev10006185m.g, Ciclev10006306m.g, Ciclev10006506m.g, Ciclev10006541m.g, Ciclev10006560m.g, Ciclev10006653m.g, Ciclev10006761m.g, Ciclev10006762m.g, Ciclev10006785m.g, Ciclev10006874m.g, Ciclev10006884m.g, Ciclev10006899m.g, Ciclev10006943m.g, Ciclev10006979m.g, Ciclev10006991m.g, Ciclev10007060m.g,
Ciclev10007068m.g, Ciclev10007147m.g, Ciclev10007179m.g, Ciclev10007366m.g, Ciclev10007449m.g, Ciclev10007465m.g, Ciclev10007471m.g, Ciclev10007677m.g, Ciclev10007718m.g, Ciclev10007914m.g, Ciclev10008091m.g, Ciclev10008130m.g, Ciclev10008164m.g, Ciclev10008387m.g, Ciclev10008629m.g, Ciclev10008790m.g, Ciclev10008792m.g, Ciclev10008868m.g, Ciclev10009103m.g, Ciclev10009118m.g, Ciclev10009119m.g, Ciclev10009138m.g, Ciclev10009163m.g, Ciclev10009184m.g, Ciclev10009204m.g,
Ciclev10009216m.g, Ciclev10009567m.g, Ciclev10009608m.g, Ciclev10009613m.g, Ciclev10009800m.g, Ciclev10009879m.g, Ciclev10009914m.g, Ciclev10010041m.g, Ciclev10010070m.g, Ciclev10010072m.g, Ciclev10010175m.g, Ciclev10010236m.g, Ciclev10010295m.g, Ciclev10010345m.g, Ciclev10010359m.g, Ciclev10010379m.g, Ciclev10010412m.g, Ciclev10010731m.g, Ciclev10010853m.g, Ciclev10010888m.g, Ciclev10010948m.g, Ciclev10010954m.g, Ciclev10011050m.g, Ciclev10011233m.g, Ciclev10011267m.g,
Ciclev10011419m.g, Ciclev10011492m.g, Ciclev10011715m.g, Ciclev10011743m.g, Ciclev10011910m.g, Ciclev10011925m.g, Ciclev10011937m.g, Ciclev10011973m.g, Ciclev10011974m.g, Ciclev10011996m.g, Ciclev10012024m.g, Ciclev10012095m.g, Ciclev10012191m.g, Ciclev10012259m.g, Ciclev10012495m.g, Ciclev10012547m.g, Ciclev10012601m.g, Ciclev10012732m.g, Ciclev10013204m.g, Ciclev10013242m.g, Ciclev10013356m.g, Ciclev10013666m.g, Ciclev10013695m.g, Ciclev10013723m.g, Ciclev10013760m.g,
Ciclev10013816m.g, Ciclev10013832m.g, Ciclev10013840m.g, Ciclev10013844m.g, Ciclev10013871m.g, Ciclev10013886m.g, Ciclev10013916m.g, Ciclev10013940m.g, Ciclev10013967m.g, Ciclev10013970m.g, Ciclev10013975m.g, Ciclev10014012m.g, Ciclev10014122m.g, Ciclev10014123m.g, Ciclev10014208m.g, Ciclev10014222m.g, Ciclev10014248m.g, Ciclev10014293m.g, Ciclev10014295m.g, Ciclev10014450m.g, Ciclev10014642m.g, Ciclev10014673m.g, Ciclev10014721m.g, Ciclev10014861m.g, Ciclev10014991m.g,
Ciclev10015044m.g, Ciclev10015287m.g, Ciclev10015663m.g, Ciclev10015791m.g, Ciclev10016358m.g, Ciclev10016686m.g, Ciclev10016699m.g, Ciclev10016736m.g, Ciclev10016818m.g, Ciclev10017173m.g, Ciclev10017197m.g, Ciclev10017394m.g, Ciclev10017428m.g, Ciclev10017438m.g, Ciclev10017523m.g, Ciclev10017680m.g, Ciclev10017742m.g, Ciclev10017815m.g, Ciclev10017894m.g, Ciclev10017906m.g, Ciclev10017965m.g, Ciclev10018012m.g, Ciclev10018046m.g, Ciclev10018067m.g, Ciclev10018076m.g,
Ciclev10018089m.g, Ciclev10018126m.g, Ciclev10018128m.g, Ciclev10018180m.g, Ciclev10018286m.g, Ciclev10018300m.g, Ciclev10018302m.g, Ciclev10018316m.g, Ciclev10018482m.g, Ciclev10018715m.g, Ciclev10018721m.g, Ciclev10018890m.g, Ciclev10018964m.g, Ciclev10019185m.g, Ciclev10019229m.g, Ciclev10019309m.g, Ciclev10019333m.g, Ciclev10019404m.g, Ciclev10019619m.g, Ciclev10019629m.g, Ciclev10019694m.g, Ciclev10019943m.g, Ciclev10019992m.g, Ciclev10020034m.g, Ciclev10020047m.g,
Ciclev10020215m.g, Ciclev10020276m.g, Ciclev10020368m.g, Ciclev10020385m.g, Ciclev10020489m.g, Ciclev10020527m.g, Ciclev10020626m.g, Ciclev10020707m.g, Ciclev10020715m.g, Ciclev10020717m.g, Ciclev10020720m.g, Ciclev10020728m.g, Ciclev10020809m.g, Ciclev10020833m.g, Ciclev10020835m.g, Ciclev10021053m.g, Ciclev10021280m.g, Ciclev10021371m.g, Ciclev10021690m.g, Ciclev10021807m.g, Ciclev10022154m.g, Ciclev10022213m.g, Ciclev10022245m.g, Ciclev10022327m.g, Ciclev10022380m.g,
Ciclev10022556m.g, Ciclev10022652m.g, Ciclev10022730m.g, Ciclev10022784m.g, Ciclev10022801m.g, Ciclev10022912m.g, Ciclev10023226m.g, Ciclev10023251m.g, Ciclev10023353m.g, Ciclev10023397m.g, Ciclev10023407m.g, Ciclev10023408m.g, Ciclev10023521m.g, Ciclev10023626m.g, Ciclev10023684m.g, Ciclev10023737m.g, Ciclev10023745m.g, Ciclev10023806m.g, Ciclev10023822m.g, Ciclev10024069m.g, Ciclev10024073m.g, Ciclev10024146m.g, Ciclev10024153m.g, Ciclev10024234m.g, Ciclev10024246m.g,
Ciclev10024267m.g, Ciclev10024270m.g, Ciclev10024283m.g, Ciclev10024308m.g, Ciclev10024377m.g, Ciclev10024422m.g, Ciclev10024491m.g, Ciclev10024497m.g, Ciclev10024535m.g, Ciclev10024560m.g, Ciclev10024573m.g, Ciclev10024580m.g, Ciclev10024627m.g, Ciclev10024794m.g, Ciclev10024837m.g, Ciclev10024846m.g, Ciclev10024956m.g, Ciclev10025202m.g, Ciclev10025230m.g, Ciclev10025385m.g, Ciclev10025414m.g, Ciclev10025453m.g, Ciclev10025703m.g, Ciclev10025961m.g, Ciclev10025978m.g,
Ciclev10026011m.g, Ciclev10026015m.g, Ciclev10026057m.g, Ciclev10026107m.g, Ciclev10026452m.g, Ciclev10026457m.g, Ciclev10026553m.g, Ciclev10026646m.g, Ciclev10026957m.g, Ciclev10026964m.g, Ciclev10027016m.g, Ciclev10027077m.g, Ciclev10027177m.g, Ciclev10027276m.g, Ciclev10027339m.g, Ciclev10027525m.g, Ciclev10027632m.g, Ciclev10027651m.g, Ciclev10027682m.g, Ciclev10028119m.g, Ciclev10028136m.g, Ciclev10028195m.g, Ciclev10028210m.g, Ciclev10028345m.g, Ciclev10028436m.g,
Ciclev10028459m.g, Ciclev10028471m.g, Ciclev10028658m.g, Ciclev10028860m.g, Ciclev10028909m.g, Ciclev10028930m.g, Ciclev10029237m.g, Ciclev10029248m.g, Ciclev10029292m.g, Ciclev10029362m.g, Ciclev10029482m.g, Ciclev10029502m.g, Ciclev10029631m.g, Ciclev10029654m.g, Ciclev10029695m.g, Ciclev10029702m.g, Ciclev10029943m.g, Ciclev10029979m.g, Ciclev10029986m.g, Ciclev10029994m.g, Ciclev10030015m.g, Ciclev10030026m.g, Ciclev10030040m.g, Ciclev10030187m.g, Ciclev10030196m.g,
Ciclev10030286m.g, Ciclev10030437m.g, Ciclev10030458m.g, Ciclev10030464m.g, Ciclev10030667m.g, Ciclev10030723m.g, Ciclev10030734m.g, Ciclev10030843m.g, Ciclev10030844m.g, Ciclev10030863m.g, Ciclev10030866m.g, Ciclev10031029m.g, Ciclev10031102m.g, Ciclev10031167m.g, Ciclev10031199m.g, Ciclev10031269m.g, Ciclev10031481m.g, Ciclev10031611m.g, Ciclev10031790m.g, Ciclev10032208m.g, Ciclev10032259m.g, Ciclev10032269m.g, Ciclev10032327m.g, Ciclev10032365m.g, Ciclev10032379m.g,
Ciclev10032421m.g, Ciclev10032455m.g, Ciclev10032573m.g, Ciclev10032614m.g, Ciclev10032629m.g, Ciclev10032804m.g, Ciclev10032885m.g, Ciclev10032901m.g, Ciclev10032955m.g, Ciclev10033038m.g, Ciclev10033150m.g, Ciclev10033213m.g, Ciclev10033215m.g, Ciclev10033355m.g, Ciclev10033408m.g, Ciclev10033413m.g, Ciclev10033418m.g, Ciclev10033425m.g, Ciclev10033446m.g, Ciclev10033457m.g, Ciclev10033607m.g, Ciclev10033830m.g, Ciclev10033998m.g, Ciclev10034007m.g

Regulon: Ciclev10020263m.g targets
